Organism: Cryobacterium zongtaii. Proteins placed by automatic annotation (unreviewed entries).

Sub-pathway: NH(3) and pyruvate from L-alanine
Step 1 of 1: alanine dehydrogenase (EC 1.4.1.1). Genes: ald (C3B61_03955, A0A2S3ZL21)
  L-alanine + NAD(+) + H2O = pyruvate + NH4(+) + NADH + H(+) [RHEA:18405]

Pathway: L-alanine degradation via dehydrogenase pathway (amino-acid degradation) in Cryobacterium zongtaii.
